L-serine biosynthesis in Butyrivibrio proteoclasticus

Class: Amino-acid biosynthesis. Proteins placed by automatic annotation (unreviewed entries).

Sub-pathway: L-serine from 3-phospho-D-glycerate
Step 1 of 3: phosphoglycerate dehydrogenase (EC 1.1.1.95); 2-oxoglutarate reductase (EC 1.1.1.399). Genes: SAMN04487928_102117 (A0A1I5QHA8)
  (2R)-3-phosphoglycerate + NAD(+) = 3-phosphooxypyruvate + NADH + H(+) [RHEA:12641]
  (R)-2-hydroxyglutarate + NAD(+) = 2-oxoglutarate + NADH + H(+) [RHEA:49612]
Step 2 of 3: phosphoserine transaminase (EC 2.6.1.52). Genes: serC (SAMN04487928_102116, A0A1I5QGN9)
  O-phospho-L-serine + 2-oxoglutarate = 3-phosphooxypyruvate + L-glutamate [RHEA:14329]
  4-(phosphooxy)-L-threonine + 2-oxoglutarate = (R)-3-hydroxy-2-oxo-4-phosphooxybutanoate + L-glutamate [RHEA:16573]
